# Xylene degradation - Mycolicibacterium thermoresistibile
KEGG pathway mthn00622
Organism: Mycolicibacterium thermoresistibile (Prokaryotes > Bacteria > Actinomycetota > Mycolicibacterium)
The steps and any description are KEGG's general ones. This genome's genes are matched to them by orthology.
Class: Metabolism > Xenobiotics biodegradation and metabolism

Reactions
* 4-Methylbenzyl alcohol => p-Tolualdehyde. 4-Methylbenzyl alcohol + NAD+ <=> p-Tolualdehyde + NADH + H+ (R05282, EC 1.1.1.90). Catalysed by aryl-alcohol dehydrogenase: xylB_4 (4412656_02485).
* 2-Methylbenzyl alcohol => 2-Methylbenzaldehyde. 2-Methylbenzyl alcohol + NAD+ <=> 2-Methylbenzaldehyde + NADH + H+ (R05348, EC 1.1.1.90). Catalysed by aryl-alcohol dehydrogenase: xylB_4.
* 3-Methylbenzyl alcohol => 3-Methylbenzaldehyde. 3-Methylbenzyl alcohol + NAD+ <=> 3-Methylbenzaldehyde + NADH + H+ (R05347, EC 1.1.1.90). Catalysed by aryl-alcohol dehydrogenase: xylB_4.
* 2-Hydroxy-2,4-pentadienoate => 4-Hydroxy-2-oxopentanoate. 2-Hydroxy-2,4-pentadienoate + H2O <=> 4-Hydroxy-2-oxopentanoate (R02601, EC 4.2.1.80). Catalysed by 2-keto-4-pentenoate hydratase: mhpD (4412656_04052).
* 4-Hydroxy-2-oxopentanoate => Pyruvate + Acetaldehyde. Acetaldehyde + Pyruvate <=> 4-Hydroxy-2-oxopentanoate (R00750, EC 4.1.3.39). Catalysed by 4-hydroxy 2-oxovalerate aldolase: bphI (4412656_04050).
* Acetaldehyde <=> Acetyl-CoA. Acetaldehyde + CoA + NAD+ <=> Acetyl-CoA + NADH + H+ (R00228, EC 1.2.1.10). Catalysed by acetaldehyde dehydrogenase: bphJ (4412656_04051).
